Pathway: Alanine, aspartate and glutamate metabolism - Herbinix luporum
KEGG pathway hsd00250
Organism: Herbinix luporum (Prokaryotes > Bacteria > Clostridia > Herbinix)
Genes are placed on KEGG's reference pathway by orthology. The organism may not use every step.
Class: Metabolism > Amino acid metabolism

Reactions:
* L-Glutamate <=> Ammonia + 2-Oxoglutarate. L-Glutamate + NAD+ + H2O <=> 2-Oxoglutarate + Ammonia + NADH + H+ (R00243, EC 1.4.1.2). Catalysed by glutamate dehydrogenase: gdhA (SD1D_0422).
* L-Glutamate <=> Ammonia + 2-Oxoglutarate. L-Glutamate + NADP+ + H2O <=> 2-Oxoglutarate + Ammonia + NADPH + H+ (R00248, EC 1.4.1.13). Catalysed by glutamate synthase (NADPH) small chain: sudA (SD1D_1227), sudA2 (SD1D_1803).
* L-Glutamine + 2-Oxoglutarate => L-Glutamate. 2 L-Glutamate + NADP+ <=> L-Glutamine + 2-Oxoglutarate + NADPH + H+ (R00114, EC 1.4.1.13). Catalysed by glutamate synthase (NADPH) small chain: sudA, sudA2.
* L-Glutamate => L-Glutamine. ATP + L-Glutamate + Ammonia <=> ADP + Orthophosphate + L-Glutamine (R00253, EC 6.3.1.2). Catalysed by glutamine synthetase: glnA3 (SD1D_1854).
* L-Glutamine => Ammonia + L-Glutamate. L-Glutamine + H2O <=> L-Glutamate + Ammonia (R00256, EC 6.3.5.5). Catalysed by carbamoyl-phosphate synthase large subunit: carB (SD1D_2377).
* L-Glutamine => Carbamoyl phosphate. 2 ATP + L-Glutamine + HCO3- + H2O <=> 2 ADP + Orthophosphate + L-Glutamate + Carbamoyl phosphate (R00575, EC 6.3.5.5). Catalysed by carbamoyl-phosphate synthase large subunit: carB.
* L-Glutamine => 5-Phosphoribosylamine. 5-Phosphoribosylamine + Diphosphate + L-Glutamate <=> L-Glutamine + 5-Phospho-alpha-D-ribose 1-diphosphate + H2O (R01072, EC 2.4.2.14). Catalysed by amidophosphoribosyltransferase: purF (SD1D_1942).
* L-Aspartate <=> Oxaloacetate. L-Aspartate + 2-Oxoglutarate <=> Oxaloacetate + L-Glutamate (R00355, EC 2.6.1.1). Catalysed by aspartate aminotransferase: SD1D_1073; aspartate aminotransferase: SD1D_2029.
* L-Aspartate => L-Asparagine. ATP + L-Aspartate + Ammonia <=> AMP + Diphosphate + L-Asparagine (R00483, EC 6.3.1.1). Catalysed by aspartate--ammonia ligase: asnA (SD1D_0765).
* L-Aspartate <=> D-Aspartate (R00491, EC 5.1.1.13). Catalysed by aspartate racemase: SD1D_1578.
* L-Aspartate => N-Carbamoyl-L-aspartate. Carbamoyl phosphate + L-Aspartate <=> Orthophosphate + N-Carbamoyl-L-aspartate (R01397, EC 2.1.3.2). Catalysed by aspartate carbamoyltransferase catalytic subunit: pyrB (SD1D_0940); aspartate carbamoyltransferase regulatory subunit: SD1D_0939.
* L-Aspartate => N-(L-Arginino)succinate. ATP + L-Citrulline + L-Aspartate <=> AMP + Diphosphate + N-(L-Arginino)succinate (R01954, EC 6.3.4.5). Catalysed by argininosuccinate synthase: argG (SD1D_0776).
* N-(L-Arginino)succinate => Fumarate. N-(L-Arginino)succinate <=> Fumarate + L-Arginine (R01086, EC 4.3.2.1). Catalysed by argininosuccinate lyase: argH (SD1D_0691).
